Organism: Solanum tuberosum
Source: MapMan bin assignment (Mercator4 v7, UniTato)

1 (8):
Soltu.DM.02G013960, Soltu.DM.02G013980, Soltu.DM.04G007500, Soltu.DM.04G028700, Soltu.DM.06G004150, Soltu.DM.09G002120, Soltu.DM.10G012540, Soltu.DM.10G023310

2 (1):
Soltu.DM.04G037470

3 (3):
Soltu.DM.04G018200, Soltu.DM.06G004140, Soltu.DM.09G005600

Lipopolysaccharide-binding protein *(LBR) (1):
Soltu.DM.07G026710

MapMan bin: External stimuli response > pathogen > pattern-triggered immunity (PTI) machinery > bacterial elicitor response
Identifier: 26.11.1.1
Parent bin: External stimuli response > pathogen > pattern-triggered immunity (PTI) machinery
Child terms with annotated genes: 26 > 11 > 1 > 1 > 1 (8); 26 > 11 > 1 > 1 > 2 (1); 26 > 11 > 1 > 1 > 3 (3); External stimuli response > pathogen > pattern-triggered immunity (PTI) machinery > bacterial elicitor response > lipopolysaccharide-binding protein *(LBR) (1)
